AGORA2 Herbaspirillum huttiense NFYY 53159: Respiration
Organism: Herbaspirillum huttiense NFYY 53159
21 reactions and 16 genes.
Reactions are grouped by the subsystem they have in other AGORA2 strains.

reaction | equation | compartment | EC | gene rule | PMID
ATPS4pp: ATP synthase (four protons for one ATP), periplasmatic | ADP [cytoplasm] + 4 H+ [periplasm] + phosphate [cytoplasm] => ATP [cytoplasm] + H2O [cytoplasm] + 3 H+ [cytoplasm] | several | - | - | -
CYO1b: cytochrome-c oxidase (2 protons) | 2 Ferrocytochrome C + 2 H+ + 0.5 O2 => 2 Ferricytochrome c + H2O | cytoplasm | 1.9.3.1 | Herbaspirillum_huttiense_NFYY_53159__.RAST.CDS.4450 or Herbaspirillum_huttiense_NFYY_53159__.RAST.CDS.3399 or Herbaspirillum_huttiense_NFYY_53159__.RAST.CDS.4449 or Herbaspirillum_huttiense_NFYY_53159__.RAST.CDS.3401 or Herbaspirillum_huttiense_NFYY_53159__.RAST.CDS.3402 or Herbaspirillum_huttiense_NFYY_53159__.RAST.CDS.4445 | -
CYOO3pp: cytochrome-c oxidase (H+/e- = 2), periplasmatic | 2 Ferrocytochrome C [cytoplasm] + 6 H+ [cytoplasm] + 0.5 O2 [cytoplasm] => 2 Ferricytochrome c [cytoplasm] + H2O [cytoplasm] + 4 H+ [periplasm] | several | - | - | -
CYTBDpp: cytochrome oxidase bd (ubiquinol-8: 2 protons), periplasmatic | 2 H+ [cytoplasm] + 0.5 O2 [cytoplasm] + Ubiquinol-8 [cytoplasm] => H2O [cytoplasm] + 2 H+ [periplasm] + Ubiquinone-8 [cytoplasm] | several | - | - | -
FDMO: FMNH2-dependent monooxygenase | Reduced FMN + Isethionic acid + O2 => FMN + glycolaldehyde + H2O + H+ + Sulfite | cytoplasm | 1.14.14.5 | Herbaspirillum_huttiense_NFYY_53159__.RAST.CDS.3860 or Herbaspirillum_huttiense_NFYY_53159__.RAST.CDS.1677 or Herbaspirillum_huttiense_NFYY_53159__.RAST.CDS.1745 | -
FDMO2: FMNH2-dependent monooxygenase (methanesulfonate) | Reduced FMN + methanesulfonate + O2 => formaldehyde + FMN + H2O + H+ + Sulfite | cytoplasm | 1.14.14.34, 1.14.14.5, 1.14.14. | Herbaspirillum_huttiense_NFYY_53159__.RAST.CDS.1745 or Herbaspirillum_huttiense_NFYY_53159__.RAST.CDS.1677 or Herbaspirillum_huttiense_NFYY_53159__.RAST.CDS.3860 | -
FDMO3: FMNH2-dependent monooxygenase (ethanesulfonate) | ethanesulfonate + Reduced FMN + O2 => Acetaldehyde + FMN + H2O + H+ + Sulfite | cytoplasm | - | Herbaspirillum_huttiense_NFYY_53159__.RAST.CDS.1745 or Herbaspirillum_huttiense_NFYY_53159__.RAST.CDS.1677 or Herbaspirillum_huttiense_NFYY_53159__.RAST.CDS.3860 | -
FDMO4: FMNH2-dependent monooxygenase (butanesulfonate) | butanesulfonate + Reduced FMN + O2 => Butanal + FMN + H2O + H+ + Sulfite | cytoplasm | 1.14.14.5 | Herbaspirillum_huttiense_NFYY_53159__.RAST.CDS.1745 or Herbaspirillum_huttiense_NFYY_53159__.RAST.CDS.1677 or Herbaspirillum_huttiense_NFYY_53159__.RAST.CDS.3860 | -
FDMO5: FMN-dependent monooxygenase (hexanesulfonate) | Reduced FMN + hexanesulfonate + O2 => FMN + H2O + H+ + hexanal + Sulfite | cytoplasm | - | Herbaspirillum_huttiense_NFYY_53159__.RAST.CDS.1677 or Herbaspirillum_huttiense_NFYY_53159__.RAST.CDS.3860 or Herbaspirillum_huttiense_NFYY_53159__.RAST.CDS.1745 | -
FDMO6: FMNH2-dependent monooxygenase (sulfoacetate) | Reduced FMN + O2 + sulfoacetate => FMN + glyoxylate + H2O + H+ + Sulfite | cytoplasm | - | Herbaspirillum_huttiense_NFYY_53159__.RAST.CDS.3860 or Herbaspirillum_huttiense_NFYY_53159__.RAST.CDS.1677 or Herbaspirillum_huttiense_NFYY_53159__.RAST.CDS.1745 | -
FRDOr: ferredoxin oxidoreductase | Reduced ferredoxin + NADP+ <=> Oxidized ferredoxin + H+ + NADPH | cytoplasm | 1.18.1.2 | Herbaspirillum_huttiense_NFYY_53159__.RAST.CDS.1634 | -
HYD1pp: hydrogenase (ubiquinone-8: 2 protons), periplasmatic | Hydrogen [cytoplasm] + 2 H+ [cytoplasm] + Ubiquinone-8 [cytoplasm] => 2 H+ [periplasm] + Ubiquinol-8 [cytoplasm] | several | - | - | -
NADH5: NADH dehydrogenase (ubiquinone-8 ) | H+ + NADH + Ubiquinone-8 => NAD+ + Ubiquinol-8 | cytoplasm | 1.6.5.3 | Herbaspirillum_huttiense_NFYY_53159__.RAST.CDS.1865 or Herbaspirillum_huttiense_NFYY_53159__.RAST.CDS.2524 | -
NADH6pp: NADH dehydrogenase (ubiquinone-8 & 3.5 protons), periplasmatic | 4.5 H+ [cytoplasm] + NADH [cytoplasm] + Ubiquinone-8 [cytoplasm] => 3.5 H+ [periplasm] + NAD+ [cytoplasm] + Ubiquinol-8 [cytoplasm] | several | - | - | -
NADH9: NADH dehydrogenase (demethylmenaquinone-8 & 0 protons) | 2-Demethylmenaquinone 8 + H+ + NADH => 2-Demethylmenaquinol 8 + NAD+ | cytoplasm | 1.6.5.3 | Herbaspirillum_huttiense_NFYY_53159__.RAST.CDS.1865 or Herbaspirillum_huttiense_NFYY_53159__.RAST.CDS.2524 | -
NO3R1pp: Nitrate reductase (Ubiquinol-8), periplasmatic | 2 H+ [cytoplasm] + Nitrate [cytoplasm] + Ubiquinol-8 [cytoplasm] => H2O [cytoplasm] + 2 H+ [periplasm] + Nitrite [cytoplasm] + Ubiquinone-8 [cytoplasm] | several | - | - | -
NTRIR2x: nitrite Reductase (NADH) | 5 H+ + 3 NADH + Nitrite => 2 H2O + 3 NAD+ + Ammonium | cytoplasm | 1.7.1.15 | Herbaspirillum_huttiense_NFYY_53159__.RAST.CDS.3086 and Herbaspirillum_huttiense_NFYY_53159__.RAST.CDS.3088 and (Herbaspirillum_huttiense_NFYY_53159__.RAST.CDS.3087 or Herbaspirillum_huttiense_NFYY_53159__.RAST.CDS.3085) | -
NTRIR2y: Nitrite reductase (NADP) | 5 H+ + 3 NADPH + Nitrite => 2 H2O + 3 NADP+ + Ammonium | cytoplasm | 1.7.1.4 | Herbaspirillum_huttiense_NFYY_53159__.RAST.CDS.3087 or Herbaspirillum_huttiense_NFYY_53159__.RAST.CDS.3085 or Herbaspirillum_huttiense_NFYY_53159__.RAST.CDS.3086 | -
CYTBD2pp: cytochrome oxidase bd (menaquinol-8: 2 protons), periplasmatic | 2 H+ [cytoplasm] + Menaquinol 8 [cytoplasm] + 0.5 O2 [cytoplasm] => H2O [cytoplasm] + 2 H+ [periplasm] + Menaquinone 8 [cytoplasm] | several | - | - | -
NADH10: NADH dehydrogenase (menaquinone-8 & 0 protons) | H+ + Menaquinone 8 + NADH => Menaquinol 8 + NAD+ | cytoplasm | 1.6.5.3 | Herbaspirillum_huttiense_NFYY_53159__.RAST.CDS.1865 or Herbaspirillum_huttiense_NFYY_53159__.RAST.CDS.2524 | -
NO3R2pp: Nitrate reductase (Menaquinol-8), periplasmatic | 2 H+ [cytoplasm] + Menaquinol 8 [cytoplasm] + Nitrate [cytoplasm] => H2O [cytoplasm] + 2 H+ [periplasm] + Menaquinone 8 [cytoplasm] + Nitrite [cytoplasm] | several | - | - | -